EMBL GEMs Enterovibrio pacificus CAIM 1920: PHAs Metabolism
Organism: Enterovibrio pacificus CAIM 1920
16 reactions and 3 genes.
The model file names no subsystems; reactions are grouped by the subsystem or pathway that their identifiers have in BiGG, VMH, KEGG or MetaCyc, so a group may be only a fragment of its pathway.

1. 3 Hydroxyacyl ACPCoA Transacylase
   (R)-3-Hydroxyhexanoyl-[acyl-carrier protein] + CoA <=> Acyl carrier protein + (R)-Hydroxyhexanoyl-CoA  (cytosol)

2. PHAPC60
   (R)-Hydroxyhexanoyl-CoA + Medium-chain length Polyhydroxyalkanoate growing. => CoA + C6:0-Medium-chain length Polyhydroxyalkanoate  (cytosol)
   Genes: WP_068902673.1

3. DPHAPC60
   CoA + C6:0-Medium-chain length Polyhydroxyalkanoate => (R)-Hydroxyhexanoyl-CoA + Medium-chain length Polyhydroxyalkanoate growing.  (cytosol)
   Genes: WP_068904831.1

4. 3R  3 Hydroxyacyl CoANADP oxidoreductase, EC 1.1.1.36
   3-Oxohexanoyl-CoA + H+ + NADPH <=> NADP+ + (R)-Hydroxyhexanoyl-CoA  (cytosol)
   Genes: WP_083228231.1

5. PHAPC100
   (R)-Hydroxydecanoyl-CoA + Medium-chain length Polyhydroxyalkanoate growing. => CoA + C10:0-Medium-chain length Polyhydroxyalkanoate.  (cytosol)
   Genes: WP_068902673.1

6. DPHAPC100
   CoA + C10:0-Medium-chain length Polyhydroxyalkanoate. => (R)-Hydroxydecanoyl-CoA + Medium-chain length Polyhydroxyalkanoate growing.  (cytosol)
   Genes: WP_068904831.1

7. PHAPC120
   (R)-3-Hydroxydodecanoyl-CoA + Medium-chain length Polyhydroxyalkanoate growing. => CoA + C12:0-Medium-chain length Polyhydroxyalkanoate.  (cytosol)
   Genes: WP_068902673.1

8. DPHAPC120
   CoA + C12:0-Medium-chain length Polyhydroxyalkanoate. => (R)-3-Hydroxydodecanoyl-CoA + Medium-chain length Polyhydroxyalkanoate growing.  (cytosol)
   Genes: WP_068904831.1

9. PHAPC121
   (R)-Hydroxydodecanoyl-5-en-CoA + Medium-chain length Polyhydroxyalkanoate growing. => CoA + C12:1-Medium-chain length Polyhydroxyalkanoate.  (cytosol)
   Genes: WP_068902673.1

10. DPHAPC121
   CoA + C12:1-Medium-chain length Polyhydroxyalkanoate. => (R)-Hydroxydodecanoyl-5-en-CoA + Medium-chain length Polyhydroxyalkanoate growing.  (cytosol)
   Genes: WP_068904831.1

11. PHAPC140
   (R)-3-hydroxytetradecanoyl-coa + Medium-chain length Polyhydroxyalkanoate growing. => CoA + C14:0-Medium-chain length Polyhydroxyalkanoate.  (cytosol)
   Genes: WP_068902673.1

12. DPHAPC140
   CoA + C14:0-Medium-chain length Polyhydroxyalkanoate. => (R)-3-hydroxytetradecanoyl-coa + Medium-chain length Polyhydroxyalkanoate growing.  (cytosol)
   Genes: WP_068904831.1

13. PHAPC141
   (R)-3-hydroxy-cis-myristol-7-eoyl-CoA + Medium-chain length Polyhydroxyalkanoate growing. => CoA + C14:1-Medium-chain length Polyhydroxyalkanoate.  (cytosol)
   Genes: WP_068902673.1

14. DPHAPC141
   CoA + C14:1-Medium-chain length Polyhydroxyalkanoate. => (R)-3-hydroxy-cis-myristol-7-eoyl-CoA + Medium-chain length Polyhydroxyalkanoate growing.  (cytosol)
   Genes: WP_068904831.1

15. PHAPC80
   (R)-Hydroxyoctanoyl-CoA + Medium-chain length Polyhydroxyalkanoate growing. => CoA + C8:0-Medium-chain length Polyhydroxyalkanoate.  (cytosol)
   Genes: WP_068902673.1

16. DPHAPC80
   CoA + C8:0-Medium-chain length Polyhydroxyalkanoate. => (R)-Hydroxyoctanoyl-CoA + Medium-chain length Polyhydroxyalkanoate growing.  (cytosol)
   Genes: WP_068904831.1

Genes: WP_068904831.1, WP_068902673.1, WP_083228231.1